3-deoxy-D-manno-octulosonate biosynthesis in Pseudooceanicola lipolyticus

Class: Carbohydrate biosynthesis. Proteins placed by automatic annotation (unreviewed entries).

Sub-pathway: 3-deoxy-D-manno-octulosonate from D-ribulose 5-phosphate
Step 2 of 3: 3-deoxy-8-phosphooctulonate synthase (EC 2.5.1.55). Genes: kdsA (CVM52_13415, A0A2M8J061)
  D-arabinose 5-phosphate + phosphoenolpyruvate + H2O = 3-deoxy-alpha-D-manno-2-octulosonate-8-phosphate + phosphate [RHEA:14053]
